One subsystem of EMBL GEMs Nocardia inohanensis NBRC 100128, a genome-scale metabolic model of Nocardia inohanensis NBRC 100128: 8 reactions and 8 genes.
The model file names no subsystems; reactions are grouped by the subsystem or pathway that their identifiers have in BiGG, VMH, KEGG or MetaCyc, so a group may be only a fragment of its pathway.

reaction | equation | compartment | EC | gene rule | PMID
Isocitrate lyase | Isocitrate → Glyoxylate + Succinate | cytosol | 4.1.3.1 | WP_067815680.1 | -
Malate synthase | Acetyl-CoA + Glyoxylate + H2O → CoA + H+ + L-Malate | cytosol | 2.3.3.9 | WP_067822265.1 | -
Malic enzyme (NAD) | L-Malate + NAD+ → CO2 + NADH + Pyruvate | cytosol | 1.1.1.39 | WP_084522870.1 | -
Malic enzyme (NADP) | L-Malate + NADP+ → CO2 + NADPH + Pyruvate | cytosol | 1.1.1.40 | WP_084522870.1 | -
Inorganic diphosphatase | H2O + Diphosphate → H+ + 2 Phosphate | cytosol | 3.6.1.1 | WP_067816760.1 or WP_067818003.1 or WP_067820427.1 | -
Inorganic triphosphatase | H2O + Inorganic triphosphate → H+ + Phosphate + Diphosphate | cytosol | 3.6.1.25 | WP_067816760.1 | -
Phosphoenolpyruvate carboxylase | CO2 + H2O + Phosphoenolpyruvate → H+ + Oxaloacetate + Phosphate | cytosol | 4.1.1.31 | WP_067813255.1 | -
Phosphoenolpyruvate carboxykinase | ATP + Oxaloacetate → ADP + CO2 + Phosphoenolpyruvate | cytosol | 4.1.1.49 | WP_067830830.1 | -

Subsystem: Anaplerotic Reactions